A KEGG organism pathway
Organism: Microbacterium aurantiacum (Prokaryotes > Bacteria > Actinomycetota > Microbacterium)
The steps and any description are KEGG's general ones. This genome's genes are matched to them by orthology.
Only part of this genome's gene assignments is listed here.

## Reactions
- Propanoyl-CoA <=> Propenoyl-CoA. Propanoyl-CoA + Oxygen <=> Propenoyl-CoA + Hydrogen peroxide (R12356, EC 1.3.3.6). Catalysed by acyl-CoA oxidase: A8L33_04675.
- Propenoyl-CoA <=> 3-Hydroxypropionyl-CoA. 3-Hydroxypropionyl-CoA <=> Propenoyl-CoA + H2O (R03045, EC 4.2.1.17). Catalysed by enoyl-CoA hydratase: A8L33_02120.
- 3-Oxopropanoate => Acetyl-CoA. 3-Oxopropanoate + CoA + NAD+ <=> Acetyl-CoA + CO2 + NADH + H+ (R00705, EC 1.2.1.18, 1.2.1.27). Catalysed by malonate-semialdehyde dehydrogenase (acetylating) / methylmalonate-semialdehyde dehydrogenase: A8L33_05425.
- 3-Oxopropanoate => Acetyl-CoA. 3-Oxopropanoate + CoA + NADP+ <=> Acetyl-CoA + CO2 + NADPH + H+ (R00706, EC 1.2.1.18). Catalysed by malonate-semialdehyde dehydrogenase (acetylating) / methylmalonate-semialdehyde dehydrogenase: A8L33_05425.
- Propanoyl-CoA => (S)-Methylmalonyl-CoA. ATP + Propanoyl-CoA + HCO3- <=> ADP + Orthophosphate + (S)-Methylmalonyl-CoA (R01859, EC 6.4.1.3). Catalysed by acetyl-CoA/propionyl-CoA/long-chain acyl-CoA carboxylase, biotin carboxylase, biotin carboxyl carrier protein: A8L33_07300; propionyl-CoA/long-chain acyl-CoA carboxylase carboxyl transferase subunit: A8L33_07335.
- Oxaloacetate + Propanoyl-CoA <=> 2-Methylcitrate. 2-Methylcitrate + CoA <=> Propanoyl-CoA + Oxaloacetate + H2O (R00931, EC 2.3.3.5). Catalysed by 2-methylcitrate synthase: A8L33_02165.
- 2-Methylcitrate => (Z)-But-2-ene-1,2,3-tricarboxylate. 2-Methylcitrate <=> (Z)-But-2-ene-1,2,3-tricarboxylate + H2O (R04424, EC 4.2.1.79). Catalysed by 2-methylcitrate dehydratase: A8L33_02175.
- (Z)-But-2-ene-1,2,3-tricarboxylate <=> (2S,3R)-3-Hydroxybutane-1,2,3-tricarboxylate. (2S,3R)-3-Hydroxybutane-1,2,3-tricarboxylate <=> (Z)-But-2-ene-1,2,3-tricarboxylate + H2O (R04425, EC 4.2.1.99). Catalysed by aconitate hydratase A / 2-methylisocitrate dehydratase: acnA (A8L33_10395).
- (2S,3R)-3-Hydroxybutane-1,2,3-tricarboxylate <=> Succinate. (2S,3R)-3-Hydroxybutane-1,2,3-tricarboxylate <=> Pyruvate + Succinate (R00409, EC 4.1.3.30). Catalysed by isocitrate/methylisocitrate lyase: A8L33_00240; methylisocitrate lyase: A8L33_02170.
- Propanoyl-CoA <=> Propionyladenylate. Propionyladenylate + CoA <=> AMP + Propanoyl-CoA (R00926, EC 6.2.1.1). Catalysed by acetyl-CoA synthetase: A8L33_10125, A8L33_13785.
- Propionyladenylate <=> Propanoate. ATP + Propanoate <=> Diphosphate + Propionyladenylate (R01354, EC 6.2.1.1). Catalysed by acetyl-CoA synthetase: A8L33_10125, A8L33_13785.
- Propanoyl phosphate <=> Propanoyl-CoA. Propanoyl-CoA + Orthophosphate <=> Propanoyl phosphate + CoA (R00921, EC 2.3.1.8). Catalysed by phosphate acetyltransferase: A8L33_13895.
- Thiamin diphosphate + 2-Oxobutanoate => 2-(alpha-Hydroxypropyl)thiamine diphosphate. 2-Oxobutanoate + Thiamin diphosphate <=> 2-(alpha-Hydroxypropyl)thiamine diphosphate + CO2 (R10996, EC 1.2.4.4). Catalysed by 2-oxoisovalerate dehydrogenase E1 component subunit alpha: A8L33_03065, A8L33_09660; 2-oxoisovalerate dehydrogenase E1 component subunit beta: A8L33_03060, A8L33_09665.
- 2-(alpha-Hydroxypropyl)thiamine diphosphate + Enzyme N6-(lipoyl)lysine <=> Enzyme N6-(S-propyldihydrolipoyl)lysine + Thiamin diphosphate (R10997, EC 1.2.4.4). Catalysed by 2-oxoisovalerate dehydrogenase E1 component subunit alpha: A8L33_03065, A8L33_09660; 2-oxoisovalerate dehydrogenase E1 component subunit beta: A8L33_03060, A8L33_09665.
- Enzyme N6-(S-propyldihydrolipoyl)lysine => Enzyme N6-(dihydrolipoyl)lysine + Propanoyl-CoA. Propanoyl-CoA + Enzyme N6-(dihydrolipoyl)lysine <=> CoA + Enzyme N6-(S-propyldihydrolipoyl)lysine (R10998, EC 2.3.1.168). Catalysed by 2-oxoisovalerate dehydrogenase E2 component (dihydrolipoyl transacylase): A8L33_03055, A8L33_09670.
- Enzyme N6-(dihydrolipoyl)lysine => Enzyme N6-(lipoyl)lysine. Enzyme N6-(dihydrolipoyl)lysine + NAD+ <=> Enzyme N6-(lipoyl)lysine + NADH + H+ (R07618, EC 1.8.1.4). Catalysed by dihydrolipoyl dehydrogenase: A8L33_09035, A8L33_10495.
- Propanoate <=> Propanoyl phosphate. ATP + Propanoate <=> ADP + Propanoyl phosphate (R01353, EC 2.7.2.1). Catalysed by acetate kinase: A8L33_13890.
- beta-Alanine <=> 3-Oxopropanoate. beta-Alanine + 2-Oxoglutarate <=> 3-Oxopropanoate + L-Glutamate (R00908, EC 2.6.1.19). Catalysed by 4-aminobutyrate aminotransferase / (S)-3-amino-2-methylpropionate transaminase / 5-aminovalerate transaminase: A8L33_00215.
- Acetyl-CoA => Malonyl-CoA. ATP + Acetyl-CoA + HCO3- <=> ADP + Orthophosphate + Malonyl-CoA (R00742, EC 6.4.1.2). Catalysed by acetyl-CoA/propionyl-CoA/long-chain acyl-CoA carboxylase, biotin carboxylase, biotin carboxyl carrier protein: A8L33_07300.
- (S)-Methylmalonate semialdehyde => Propanoyl-CoA. (S)-Methylmalonate semialdehyde + CoA + NAD+ <=> Propanoyl-CoA + CO2 + NADH + H+ (R00935, EC 1.2.1.27). Catalysed by malonate-semialdehyde dehydrogenase (acetylating) / methylmalonate-semialdehyde dehydrogenase: A8L33_05425.
- Succinate <=> Succinyl-CoA. ATP + Succinate + CoA <=> ADP + Orthophosphate + Succinyl-CoA (R00405, EC 6.2.1.5). Catalysed by succinyl-CoA synthetase alpha subunit: A8L33_06860; succinyl-CoA synthetase beta subunit: A8L33_06855.
- 2-Hydroxybutanoic acid <=> 2-Oxobutanoate. 2-Hydroxybutanoic acid + NAD+ <=> 2-Oxobutanoate + NADH + H+ (R01000, EC 1.1.1.27). Catalysed by L-lactate dehydrogenase: A8L33_04965.

The pathway described above: Propanoate metabolism - Microbacterium aurantiacum
KEGG pathway mcw00640
Class: Metabolism > Carbohydrate metabolism

## Modules complete in this genome
- Methylcitrate cycle (M00982)
